One subsystem of 2494701.30 (emmamglass/ProbioticsAndWomensHealth), a genome-scale metabolic model of Enterobacter chengduensis: 3 reactions and 2 genes.
The model file names no subsystems; reactions are grouped by the subsystem or pathway that their identifiers have in BiGG, VMH, KEGG or MetaCyc, so a group may be only a fragment of its pathway.
Identifiers like echg:FY206_05025 are KEGG genes, often of other species, which seem to stand in for this genome's matching genes.

- Myristoyl-CoA + O2 -> H2O2 + (2E)-Tetradecenoyl-CoA in the cytosol. Acyl-Coa Oxidase (EC 1.3.3.6), encoded by echg:FY206_05025 or rop:ROP_26640.
- Palmitoyl-CoA + O2 -> (2E)-Hexadecenoyl-CoA + H2O2 in the cytosol. Acyl-Coa Oxidase (EC 1.3.3.6), encoded by echg:FY206_05025 or rop:ROP_26640.
- Hexanoyl-CoA + O2 -> (2E)-Hexenoyl-CoA + H2O2 in the cytosol. Acyl-Coa Oxidase (EC 1.3.3.6), encoded by echg:FY206_05025 or rop:ROP_26640.

Genes: echg:FY206_05025, rop:ROP_26640

Subsystem: fatty acid beta-oxidation II (peroxisome)